Chloroalkane and chloroalkene degradation - Aliivibrio salmonicida
KEGG pathway vsa00625
Organism: Aliivibrio salmonicida (Prokaryotes > Bacteria > other Gammaproteobacteria > Aliivibrio)
The steps and any description are KEGG's general ones. This genome's genes are matched to them by orthology.
Class: Metabolism > Xenobiotics biodegradation and metabolism

Reactions
trans-3-Chloro-2-propene-1-ol => trans-3-Chloroallyl aldehyde. trans-3-Chloro-2-propene-1-ol + NAD+ <=> trans-3-Chloroallyl aldehyde + NADH + H+ (R05233, EC 1.1.1.1). Catalysed by S-(hydroxymethyl)glutathione dehydrogenase / alcohol dehydrogenase: adhC (VSAL_I0746); acetaldehyde dehydrogenase / alcohol dehydrogenase: adhE (VSAL_I1855); alcohol dehydrogenase: adhB (VSAL_I1788).
cis-3-Chloro-2-propene-1-ol => cis-3-Chloroallyl aldehyde. cis-3-Chloro-2-propene-1-ol + NAD+ <=> cis-3-Chloroallyl aldehyde + NADH + H+ (R05234, EC 1.1.1.1). Catalysed by S-(hydroxymethyl)glutathione dehydrogenase / alcohol dehydrogenase: adhC; acetaldehyde dehydrogenase / alcohol dehydrogenase: adhE; alcohol dehydrogenase: adhB.
